RNA processing > mRNA silencing > transacting siRNA pathway > endoribonuclease (DCL4)
Fragaria vesca, MapMan bin assignment (PLAZA 5.0)

Identifier: 16.9.1.3
Parent bin: RNA processing > mRNA silencing > transacting siRNA pathway

Genes assigned to this bin (1):
- FvH4_1g01480
